Heparan sulfate biosynthesis in Psophia crepitans

Class: Glycan metabolism. Proteins placed by automatic annotation (unreviewed entries).

Member: [heparan sulfate]-glucosamine N-sulfotransferase (EC 2.8.2.8). Genes: Ndst1 (PSOCRE_R11072, A0A7K9XI65)
  alpha-D-glucosaminyl-[heparan sulfate](n) + 3'-phosphoadenylyl sulfate = N-sulfo-alpha-D-glucosaminyl-[heparan sulfate](n) + adenosine 3',5'-bisphosphate + 2 H(+) [RHEA:21980]
Member: protein xylosyltransferase (EC 2.4.2.26). Genes: Xylt1 (PSOCRE_R14447, A0A7K9X5K8), Xylt2 (PSOCRE_R10613, A0A7K9X646)
  L-seryl-[protein] + UDP-alpha-D-xylose = 3-O-(beta-D-xylosyl)-L-seryl-[protein] + UDP + H(+) [RHEA:50192]
Other members. Genes: Ndst4 (PSOCRE_R01929, A0A7K9X8Y2), Ndst2 (PSOCRE_R11928, A0A7K9X968)
